A KEGG organism pathway
Organism: Desulfosporosinus orientis (Prokaryotes > Bacteria > Clostridia > Desulfosporosinus)
Derived from the reference map by orthology, which does not show that the pathway is active here.

[Reaction sequence 1 (genes listed for only part of it)]
Step 1: D-Glucose 1-phosphate => dTDP-glucose. dTTP + D-Glucose 1-phosphate <=> Diphosphate + dTDP-glucose (R02328, EC 2.7.7.24). Catalysed by glucose-1-phosphate thymidylyltransferase: Desor_5124, Desor_5129.
Step 2: dTDP-glucose => dTDP-4-oxo-6-deoxy-D-glucose. dTDP-glucose <=> dTDP-4-oxo-6-deoxy-D-glucose + H2O (R06513, EC 4.2.1.46). Catalysed by dTDP-glucose 4,6-dehydratase: Desor_5123, Desor_5128, Desor_0358.
Step 3: dTDP-4-oxo-6-deoxy-D-glucose => dTDP-4-dehydro-beta-L-rhamnose. Reaction R06514. No gene is listed for this step.
Step 4: dTDP-4-dehydro-beta-L-rhamnose => dTDP-L-rhamnose. Reaction R02777. No gene is listed for this step.

[Further reactions]
  dTDP-4-oxo-6-deoxy-D-glucose => dTDP-3,4-dioxo-2,6-dideoxy-D-glucose. dTDP-4-oxo-6-deoxy-D-glucose <=> dTDP-3,4-dioxo-2,6-dideoxy-D-glucose + H2O (R05518, EC 4.2.1.159). Catalysed by dTDP-4-dehydro-6-deoxy-alpha-D-glucopyranose 2,3-dehydratase: Desor_5131.

This pathway is Polyketide sugar unit biosynthesis - Desulfosporosinus orientis.
KEGG pathway dor00523
Class: Metabolism > Metabolism of terpenoids and polyketides
